Bacillus sp. V3
===============

Carbohydrate-active enzymes of this genome, by CAZy family (locus or protein name [GenBank protein]).
Taxonomy ID: 2795526
Lineage: cellular organisms; Bacteria; Bacillati; Bacillota; Bacilli; Caryophanales; Bacillaceae; Bacillus; unclassified Bacillus (in: firmicutes)
Glycoside Hydrolases (GH) in 28 proteins; GlycosylTransferases (GT) in 27 proteins; Carbohydrate Esterases (CE) in 9 proteins; Carbohydrate-Binding Modules (CBM) in 24 proteins

GH1 (1): I7V34_20605 [QTC41420.1]
GH3 (2): I7V34_12225 [QTC39972.1]; I7V34_00140 (BglX) [QTC41730.1]
GH13 (6): I7V34_14585 [QTC40401.1]; I7V34_10110 [QTC43553.1]; I7V34_00120 [QTC41726.1]; I7V34_02160 [QTC42088.1]; I7V34_21980 [QTC41669.1]; I7V34_14930 (TreC) [QTC40460.1]
GH16+CBM4+CBM4+CBM4 (1): I7V34_07310 [QTC43864.1]
GH23 (1): I7V34_02375 [QTC42129.1]
GH30 (1): I7V34_20610 [QTC41421.1]
GH31 (1): I7V34_01385 [QTC41946.1]
GH32 (1): I7V34_14560 [QTC40397.1]
GH38 (1): I7V34_14590 [QTC43972.1]
GH63 (1): I7V34_21870 [QTC41649.1]
GH66 (1): I7V34_01380 [QTC41945.1]
GH94 (1): I7V34_00145 [QTC41731.1]
GH170 (1): I7V34_00630 [QTC41824.1]
GH171 (1): I7V34_12220 [QTC39971.1]
GH193 (1): I7V34_11030 [QTC43724.1]
GHnc (1): I7V34_05445 [QTC43843.1]
GT1 (2): I7V34_15055 (fragment) [QTC43978.1]; I7V34_15050 (fragment) [QTC40483.1]
GT2 (4): I7V34_21685 [QTC41616.1]; I7V34_14715 [QTC43973.1]; I7V34_14865 [QTC40450.1]; I7V34_13400 [QTC40181.1]
GT2+GT2 (1): I7V34_00180 [QTC41738.1]
GT4 (9): I7V34_14990 [QTC40471.1]; I7V34_15015 [QTC40476.1]; I7V34_15075 [QTC40487.1]; I7V34_15060 [QTC40484.1]; I7V34_00170 [QTC41736.1]; I7V34_14995 [QTC40472.1]; I7V34_08735 (BshA) [QTC43303.1]; I7V34_14840 [QTC40446.1]; I7V34_09825 [QTC43504.1]
GT5 (1): I7V34_11980 (GlgA) [QTC39952.1]
GT28 (2): I7V34_08175 [QTC43201.1]; I7V34_00875 [QTC41870.1]
GT35 (1): I7V34_11975 [QTC39951.1]
GT51 (4): I7V34_12415 [QTC40005.1]; I7V34_11505 [QTC39870.1]; I7V34_08660 [QTC43288.1]; I7V34_15630 [QTC43989.1]
GT119 (3): I7V34_17840 [QTC40946.1]; I7V34_03430 (SpovE) [QTC42327.1]; I7V34_03170 (FtsW) [QTC42278.1]
CE4 (4): I7V34_04115 [QTC42454.1]; I7V34_17575 (PdaB) [QTC40911.1]; I7V34_00865 [QTC41868.1]; I7V34_19925 (PdaA) [QTC41309.1]
CE7 (1): I7V34_14260 [QTC40348.1]
CE9 (2): I7V34_00645 (NagA) [QTC41826.1]; I7V34_14240 (NagA) [QTC40344.1]
CE14 (1): I7V34_08740 (Bshb1) [QTC43304.1]
CEnc (1): I7V34_21375 [QTC41563.1]
CBM34+GH13 (1): I7V34_02140 [QTC42084.1]
CBM41+GH13+CBM41+CBM41+CBM48+GH13 (1): I7V34_14180 [QTC40332.1]
CBM48+GH13 (1): I7V34_11995 (GlgB) [QTC39955.1]
CBM50 (10): I7V34_15105 [QTC40493.1]; I7V34_05220 (SafA) [QTC42654.1]; I7V34_02810 [QTC42209.1]; I7V34_09040 [QTC43360.1]; I7V34_10630 (SafA) [QTC43651.1]; I7V34_09070 [QTC43366.1]; I7V34_14920 [QTC40458.1]; I7V34_10825 (SpoviD) [QTC43687.1]; I7V34_16445 [QTC40732.1]; I7V34_17815 (SafA) [QTC40943.1]
CBM50+CBM50 (2): I7V34_09760 [QTC43491.1]; I7V34_05425 [QTC42690.1]
CBM50+CBM50+CBM50 (3): I7V34_14425 [QTC40376.1]; I7V34_13225 [QTC40150.1]; I7V34_15720 [QTC40603.1]
CBM50+CBM50+CBM50+GH18 (1): I7V34_01865 [QTC42034.1]
CBM50+CBM50+GH18 (1): I7V34_16750 [QTC40777.1]
CBM68+CBM48+GH13 (1): I7V34_11670 (PulA) [QTC39899.1]